# Cytoskeleton organisation > plastid movement > accessory motility factor (KAC)

Organism: Miscanthus sinensis
Source: MapMan bin assignment (PLAZA 5.0)

Genes assigned to this bin (2):
- Misin19G092800
- Misin18G093900

Identifier: 20.5.2
Parent bin: Cytoskeleton organisation > plastid movement
